IMP biosynthesis via de novo pathway in Lachnoanaerobaculum gingivalis

Class: Purine metabolism. Proteins placed by automatic annotation (unreviewed entries).

Sub-pathway: N(1)-(5-phospho-D-ribosyl)glycinamide from 5-phospho-alpha-D-ribose 1-diphosphate
Step 1 of 2: amidophosphoribosyltransferase (EC 2.4.2.14). Genes: EHV10_00175 (A0A3P3QZ73)
  5-phospho-beta-D-ribosylamine + L-glutamate + diphosphate = 5-phospho-alpha-D-ribose 1-diphosphate + L-glutamine + H2O [RHEA:14905]
Step 2 of 2: phosphoribosylamine--glycine ligase (EC 6.3.4.13). Genes: purD (EHV10_11435, A0A3P3QX34)
  5-phospho-beta-D-ribosylamine + glycine + ATP = N(1)-(5-phospho-beta-D-ribosyl)glycinamide + ADP + phosphate + H(+) [RHEA:17453]

Sub-pathway: N(2)-formyl-N(1)-(5-phospho-D-ribosyl)glycinamide from N(1)-(5-phospho-D-ribosyl)glycinamide (10-formyl THF route)
Step 1 of 1: phosphoribosylglycinamide formyltransferase 1 (EC 2.1.2.2). Genes: purN (EHV10_11440, A0A3P3QUJ9)
  N(1)-(5-phospho-beta-D-ribosyl)glycinamide + (6R)-10-formyltetrahydrofolate = N(2)-formyl-N(1)-(5-phospho-beta-D-ribosyl)glycinamide + (6S)-5,6,7,8-tetrahydrofolate + H(+) [RHEA:15053]

Sub-pathway: 5-amino-1-(5-phospho-D-ribosyl)imidazole from N(2)-formyl-N(1)-(5-phospho-D-ribosyl)glycinamide
Step 2 of 2: phosphoribosylformylglycinamidine cyclo-ligase (EC 6.3.3.1). Genes: purM (EHV10_11445, A0A3P3QUW3)
  2-formamido-N(1)-(5-O-phospho-beta-D-ribosyl)acetamidine + ATP = 5-amino-1-(5-phospho-beta-D-ribosyl)imidazole + ADP + phosphate + H(+) [RHEA:23032]

Sub-pathway: 5-amino-1-(5-phospho-D-ribosyl)imidazole-4-carboxylate from 5-amino-1-(5-phospho-D-ribosyl)imidazole (N5-CAIR route)
Step 2 of 2: 5-(carboxyamino)imidazole ribonucleotide mutase (EC 5.4.99.18). Genes: purE (EHV10_11450, A0A3P3QUG4)
  5-carboxyamino-1-(5-phospho-D-ribosyl)imidazole + H(+) = 5-amino-1-(5-phospho-D-ribosyl)imidazole-4-carboxylate [RHEA:13193]

Sub-pathway: 5-amino-1-(5-phospho-D-ribosyl)imidazole-4-carboxamide from 5-amino-1-(5-phospho-D-ribosyl)imidazole-4-carboxylate
Step 1 of 2: phosphoribosylaminoimidazolesuccinocarboxamide synthase (EC 6.3.2.6). Genes: purC (EHV10_14190, A0A3P3QSM2)
  5-amino-1-(5-phospho-D-ribosyl)imidazole-4-carboxylate + L-aspartate + ATP = (2S)-2-[5-amino-1-(5-phospho-beta-D-ribosyl)imidazole-4-carboxamido]succinate + ADP + phosphate + 2 H(+) [RHEA:22628]
Step 2 of 2: adenylosuccinate lyase (EC 4.3.2.2). Genes: EHV10_14185 (A0A3P3QSC2)
  N(6)-(1,2-dicarboxyethyl)-AMP = fumarate + AMP [RHEA:16853]
  (2S)-2-[5-amino-1-(5-phospho-beta-D-ribosyl)imidazole-4-carboxamido]succinate = 5-amino-1-(5-phospho-beta-D-ribosyl)imidazole-4-carboxamide + fumarate [RHEA:23920]
